A KEGG organism pathway
Organism: Cupriavidus campinensis (Prokaryotes > Bacteria > Betaproteobacteria > Cupriavidus)
Genes are placed on KEGG's reference pathway by orthology. The organism may not use every step.

## Genes
  fliE (M5D45_19470): flagellar hook-basal body complex protein FliE [K02408]
  fliF (M5D45_19465): flagellar M-ring protein FliF [K02409]
  fliG (M5D45_19460): flagellar motor switch protein FliG [K02410]
  fliH (M5D45_19455): flagellar assembly protein FliH [K02411]
  fliI (M5D45_19450): flagellar protein export ATPase FliI [K02412; EC 7.4.2.8]
  fliJ (M5D45_19445): flagellar export protein FliJ [K02413]
  M5D45_19440: flagellar hook-length control protein FliK [K02414]
  fliL (M5D45_19260): flagellar basal body-associated protein FliL [K02415]
  fliM (M5D45_19255): flagellar motor switch protein FliM [K02416]
  fliN (M5D45_19250): flagellar motor switch protein FliN [K02417]
  fliO (M5D45_19245): flagellar biosynthetic protein FliO [K02418]
  fliP (M5D45_19240): flagellar type III secretion system pore protein FliP [K02419]
  fliQ (M5D45_19235): flagellar biosynthesis protein FliQ [K02420]
  fliR (M5D45_19230): flagellar biosynthetic protein FliR [K02421]
  M5D45_18875: flagellar protein FlhE [K03516]
  flhA (M5D45_18855): flagellar biosynthesis protein FlhA [K02400]
  flhB (M5D45_18850): flagellar biosynthesis protein FlhB [K02401]
  flgA (M5D45_18975): flagellar basal body P-ring formation protein FlgA [K02386]
  flgB (M5D45_18980): flagellar basal body rod protein FlgB [K02387]
  flgC (M5D45_18985): flagellar basal body rod protein FlgC [K02388]
  flgD (M5D45_18990): flagellar hook assembly protein FlgD [K02389]
  flgE (M5D45_18995): flagellar hook protein FlgE [K02390]
  flgF (M5D45_19000): flagellar basal-body rod protein FlgF [K02391]
  flgG (M5D45_19005): flagellar basal-body rod protein FlgG [K02392]
  flgH (M5D45_19010): flagellar basal body L-ring protein FlgH [K02393]
  M5D45_19015: flagellar basal body P-ring protein FlgI [K02394]
  flgJ (M5D45_19020): flagellar assembly peptidoglycan hydrolase FlgJ [K02395]
  flgK (M5D45_19030): flagellar hook-associated protein FlgK [K02396]
  flgL (M5D45_19035): flagellar hook-associated protein FlgL [K02397]
  M5D45_19545: FliC/FljB family flagellin [K02406]
  fliD (M5D45_19535): flagellar filament capping protein FliD [K02407]
  fliS (M5D45_19530): flagellar export chaperone FliS [K02422]
  M5D45_19525: flagellar protein FliT [K02423]
  motA (M5D45_18750): flagellar motor stator protein MotA [K02556]
  motB (M5D45_18755): flagellar motor protein MotB [K02557]
  flgM (M5D45_18970): flagellar biosynthesis anti-sigma factor FlgM [K02398]
  M5D45_18965: flagellar protein FlgN [K02399]
  M5D45_03480: transporter substrate-binding domain-containing protein [K02424]
  rpoD (M5D45_12045): RNA polymerase sigma factor RpoD [K03086]
  flhD (M5D45_18740): flagellar transcriptional regulator FlhD [K02403]
  flhC (M5D45_18745): flagellar transcriptional regulator FlhC [K02402]
  M5D45_01700: RNA polymerase factor sigma-54 [K03092]
  M5D45_18870: RNA polymerase sigma factor FliA [K02405]

The pathway described above: Flagellar assembly - Cupriavidus campinensis
KEGG pathway ccam02040
Class: Cellular Processes > Cell motility
